Organism: Megaselia scalaris. Proteins placed by automatic annotation (unreviewed entries).

Member: triose-phosphate isomerase (EC 5.3.1.1). Genes: tpi (K7Z0G0)
  D-glyceraldehyde 3-phosphate = dihydroxyacetone phosphate [RHEA:18585]

Pathway: gluconeogenesis (carbohydrate biosynthesis) in Megaselia scalaris.
